L-arginine biosynthesis in Variovorax gossypii

Class: Amino-acid biosynthesis. Proteins placed by automatic annotation (unreviewed entries).

Sub-pathway: N(2)-acetyl-L-ornithine from L-glutamate
Step 1 of 4: amino-acid N-acetyltransferase (EC 2.3.1.1). Genes: argA (EJP69_03640, A0A431TRS0)
  L-glutamate + acetyl-CoA = N-acetyl-L-glutamate + CoA + H(+) [RHEA:24292]
Step 2 of 4: acetylglutamate kinase (EC 2.7.2.8). Genes: argB (EJP69_08440, A0A431TKG9)
  N-acetyl-L-glutamate + ATP = N-acetyl-L-glutamyl 5-phosphate + ADP [RHEA:14629]
Step 4 of 4: acetylornithine transaminase (EC 2.6.1.11). Genes: argD (EJP69_13140, A0A431TNU5)
  N(2)-acetyl-L-ornithine + 2-oxoglutarate = N-acetyl-L-glutamate 5-semialdehyde + L-glutamate [RHEA:18049]

Sub-pathway: carbamoyl phosphate from bicarbonate
Step 1 of 1: carbamoyl-phosphate synthase (glutamine-hydrolyzing) (EC 6.3.5.5). Genes: carA (EJP69_01360, A0A3S0JYF4)
  hydrogencarbonate + L-glutamine + 2 ATP + H2O = carbamoyl phosphate + L-glutamate + 2 ADP + phosphate + 2 H(+) [RHEA:18633]
  L-glutamine + H2O = L-glutamate + NH4(+) [RHEA:15889]
Step 1 of 1: carbamoyl-phosphate synthase (glutamine-hydrolyzing) (EC 6.3.5.5); carbamoyl-phosphate synthase (ammonia) (EC 6.3.4.16). Genes: carB (EJP69_01365, A0A431TQT8)
  hydrogencarbonate + L-glutamine + 2 ATP + H2O = carbamoyl phosphate + L-glutamate + 2 ADP + phosphate + 2 H(+) [RHEA:18633]
  hydrogencarbonate + NH4(+) + 2 ATP = carbamoyl phosphate + 2 ADP + phosphate + 2 H(+) [RHEA:18029]

Sub-pathway: L-arginine from L-ornithine and carbamoyl phosphate
Step 1 of 3: ornithine carbamoyltransferase (EC 2.1.3.3). Genes: argF (EJP69_13135, A0A431TP23)
  carbamoyl phosphate + L-ornithine = L-citrulline + phosphate + H(+) [RHEA:19513]
Step 3 of 3: argininosuccinate lyase (EC 4.3.2.1). Genes: argH (EJP69_12580, A0A431TN60)
  2-(N(omega)-L-arginino)succinate = fumarate + L-arginine [RHEA:24020]
